UDP-α-D-galacturonate biosynthesis II (from D-galacturonate)

Organism: Oryza barthii
Source: ObarthiiCyc enzyme list, placed on PMN pathways by enzyme name (computationally predicted pathway/genome database)

Identifier: PWY-4
Synonyms: UDP-D-galacturonate biosynthesis (salvage pathway)
Pathway class: UDP-sugar Biosynthesis
Linked pathways: UDP-α-D-galacturonate -> homogalacturonan biosynthesis
Evidence in the reference record: experimental
References: PMID 14479162, 13752745, 14479161

Summary (from the reference record of this pathway):
General Information: Galacturonate (GalA) is a major sugar residue of plant pectic polysaccharides and a minor component of some plant arabinogalactan proteins (Darvill et al., 1980; Yates et al., 1996). GalA is also found in various cell-surface polysaccharides of different Gram negative bacteria (for review see [PMID 15563616]). The existence of GalA is not restricted to Gram-negative bacteria being present in the capsular polysaccharide of the Gram-positive human pathogen type-I Streptococcus pneumoniae, as well as in certain polysaccharides of the Cyanobacterium spp.. The synthesis of GalA-containing polymers requires UDP-α-D-galacturonate (UDP-GalA). The formation of UDP-D-GalA occurs via two routes: a) a salvage pathway leading to the formation of UDP-D-GalA from free galacturonate (this pathway), and b) a de novo synthesis route involving the epimerisation of UDP-D-glucuronate by a UDP-D-glucuronate 4-epimerase (UDP-α-D-galacturonate biosynthesis I (from UDP-D-glucuronate)). In plants, the primary role of the sugar salvage pathways is presumed to be in the recycling of sugars derived from the turnover of macromolecules such as polysaccharides, galactolipids and proteoglycans, which have sugar components. Key Notes on the Enzymes: The galacturonokinase and UDP-D-galacturonate pyrophosphorylase activities characterizing this pathway have been found in plants from extracts of Phaseolus aureus; unfortunately, further enzymatic characterization is not available at this time.

Reactions in order:
1. aldehydo-D-galacturonate <=> D-galactopyranuronate (RXN-14753; spontaneous)
2. D-galactopyranuronate + ATP => H+ + α-D-galacturonate 1-phosphate + ADP (EC 2.7.1.44; GALACTURONOKINASE-RXN)
   enzyme: D-galacturonokinase, encoded by OBART04G24670
3. H+ + α-D-galacturonate 1-phosphate + UTP => UDP-α-D-galacturonate + diphosphate (RXN-3)
   no enzyme is linked to this step in the database

Genes (1): OBART04G24670
